Phytoene biosynthesis in Mycobacterium botniense

Class: Carotenoid biosynthesis. Proteins placed by automatic annotation (unreviewed entries).

Other members. Genes: MBOT_40110 (A0A7I9Y3J2)
